Organism: Olea europaea
Source: MapMan bin assignment (PLAZA 5.0)

Genes assigned to this bin (1):
- Oeu021897.1

MapMan bin: RNA biosynthesis > RNA polymerase II-dependent transcription > transcription co-activation > MEDIATOR complex > regulatory kinase module > component MED13
Identifier: 15.3.4.4.4.2
Parent bin: RNA biosynthesis > RNA polymerase II-dependent transcription > transcription co-activation > MEDIATOR complex > regulatory kinase module
